IMP biosynthesis via de novo pathway in Mycobacterium shigaense

Class: Purine metabolism. Proteins placed by automatic annotation (unreviewed entries).

Sub-pathway: IMP from 5-formamido-1-(5-phospho-D-ribosyl)imidazole-4-carboxamide
Step 1 of 1: IMP cyclohydrolase (EC 3.5.4.10); phosphoribosylaminoimidazolecarboxamide formyltransferase (EC 2.1.2.3). Genes: purH (MSG_04079, A0A1Z4EMP3)
  IMP + H2O = 5-formamido-1-(5-phospho-D-ribosyl)imidazole-4-carboxamide [RHEA:18445]
  (6R)-10-formyltetrahydrofolate + 5-amino-1-(5-phospho-beta-D-ribosyl)imidazole-4-carboxamide = 5-formamido-1-(5-phospho-D-ribosyl)imidazole-4-carboxamide + (6S)-5,6,7,8-tetrahydrofolate [RHEA:22192]

Sub-pathway: N(1)-(5-phospho-D-ribosyl)glycinamide from 5-phospho-alpha-D-ribose 1-diphosphate
Step 1 of 2: amidophosphoribosyltransferase (EC 2.4.2.14). Genes: purF (MSG_04379, A0A1Z4ENF0)
  5-phospho-beta-D-ribosylamine + L-glutamate + diphosphate = 5-phospho-alpha-D-ribose 1-diphosphate + L-glutamine + H2O [RHEA:14905]
Step 2 of 2: phosphoribosylamine--glycine ligase (EC 6.3.4.13). Genes: purD (MSG_04424, A0A1Z4ENQ3)
  5-phospho-beta-D-ribosylamine + glycine + ATP = N(1)-(5-phospho-beta-D-ribosyl)glycinamide + ADP + phosphate + H(+) [RHEA:17453]

Sub-pathway: N(2)-formyl-N(1)-(5-phospho-D-ribosyl)glycinamide from N(1)-(5-phospho-D-ribosyl)glycinamide (10-formyl THF route)
Step 1 of 1: phosphoribosylglycinamide formyltransferase 1 (EC 2.1.2.2). Genes: purN (MSG_04080, A0A1Z4EMS0)
  N(1)-(5-phospho-beta-D-ribosyl)glycinamide + (6R)-10-formyltetrahydrofolate = N(2)-formyl-N(1)-(5-phospho-beta-D-ribosyl)glycinamide + (6S)-5,6,7,8-tetrahydrofolate + H(+) [RHEA:15053]

Sub-pathway: 5-amino-1-(5-phospho-D-ribosyl)imidazole from N(2)-formyl-N(1)-(5-phospho-D-ribosyl)glycinamide
Step 1 of 2: phosphoribosylformylglycinamidine synthase (EC 6.3.5.3). Genes: purS (MSG_04409, A0A1Z4ENH8), purL (MSG_04385, A0A1Z4ENJ0)
  N(2)-formyl-N(1)-(5-phospho-beta-D-ribosyl)glycinamide + L-glutamine + ATP + H2O = 2-formamido-N(1)-(5-O-phospho-beta-D-ribosyl)acetamidine + L-glutamate + ADP + phosphate + H(+) [RHEA:17129]
Step 1 of 2: phosphoribosylformylglycinamidine synthase (EC 6.3.5.3); glutaminase (EC 3.5.1.2). Genes: purQ (MSG_04408, A0A1Z4ENE0)
  N(2)-formyl-N(1)-(5-phospho-beta-D-ribosyl)glycinamide + L-glutamine + ATP + H2O = 2-formamido-N(1)-(5-O-phospho-beta-D-ribosyl)acetamidine + L-glutamate + ADP + phosphate + H(+) [RHEA:17129]
  L-glutamine + H2O = L-glutamate + NH4(+) [RHEA:15889]
Step 2 of 2: phosphoribosylformylglycinamidine cyclo-ligase (EC 6.3.3.1). Genes: purM (MSG_04378, A0A1Z4ENA7)
  2-formamido-N(1)-(5-O-phospho-beta-D-ribosyl)acetamidine + ATP = 5-amino-1-(5-phospho-beta-D-ribosyl)imidazole + ADP + phosphate + H(+) [RHEA:23032]

Sub-pathway: 5-amino-1-(5-phospho-D-ribosyl)imidazole-4-carboxylate from 5-amino-1-(5-phospho-D-ribosyl)imidazole (N5-CAIR route)
Step 1 of 2: 5-(carboxyamino)imidazole ribonucleotide synthase (EC 6.3.4.18). Genes: purK (MSG_01160, A0A1Z4EEE5)
  5-amino-1-(5-phospho-beta-D-ribosyl)imidazole + hydrogencarbonate + ATP = 5-carboxyamino-1-(5-phospho-D-ribosyl)imidazole + ADP + phosphate + 2 H(+) [RHEA:19317]
Step 2 of 2: 5-(carboxyamino)imidazole ribonucleotide mutase (EC 5.4.99.18). Genes: purE (MSG_01161, A0A1Z4EEG5)
  5-carboxyamino-1-(5-phospho-D-ribosyl)imidazole + H(+) = 5-amino-1-(5-phospho-D-ribosyl)imidazole-4-carboxylate [RHEA:13193]

Sub-pathway: 5-amino-1-(5-phospho-D-ribosyl)imidazole-4-carboxamide from 5-amino-1-(5-phospho-D-ribosyl)imidazole-4-carboxylate
Step 1 of 2: phosphoribosylaminoimidazolesuccinocarboxamide synthase (EC 6.3.2.6). Genes: purC (MSG_04416, A0A1Z4ENQ9)
  5-amino-1-(5-phospho-D-ribosyl)imidazole-4-carboxylate + L-aspartate + ATP = (2S)-2-[5-amino-1-(5-phospho-beta-D-ribosyl)imidazole-4-carboxamido]succinate + ADP + phosphate + 2 H(+) [RHEA:22628]
Step 2 of 2: adenylosuccinate lyase (EC 4.3.2.2). Genes: purB (MSG_04419, A0A1Z4ENI8)
  (2S)-2-[5-amino-1-(5-phospho-beta-D-ribosyl)imidazole-4-carboxamido]succinate = 5-amino-1-(5-phospho-beta-D-ribosyl)imidazole-4-carboxamide + fumarate [RHEA:23920]
  N(6)-(1,2-dicarboxyethyl)-AMP = fumarate + AMP [RHEA:16853]
